Target: Or2a7
Organism: Mus musculus (translated from human by orthology)
Identifier: P34984
Protein name: Olfactory receptor 2A7

Regulation collected from pathway and interaction resources:
- E2f4 (Transcription factor E2F4) regulates transcription of Or2a7 [HTRIdb; PMID 17531812]
- Foxp3 (Forkhead box protein P3) regulates transcription of Or2a7 [HTRIdb; PMID 20554955]